Organism: Calamus simplicifolius
Source: MapMan bin assignment (PLAZA 5.0)

Genes assigned to this bin (2):
- CALSI_Maker00020305
- CALSI_Maker00003337

MapMan bin: Photosynthesis > photophosphorylation > photosystem II > PS-II complex > oxygen-evolving center (OEC) extrinsic components > component OEC23/PsbP
Identifier: 1.1.1.2.2.2
Parent bin: Photosynthesis > photophosphorylation > photosystem II > PS-II complex > oxygen-evolving center (OEC) extrinsic components
